Acylcarnitine Dodeca-2,4,6-trienedioylcarnitine (PW125528)

Organism: Homo sapiens
Category: Metabolic

Summary:
Dodeca-2,4,6-trienedioylcarnitine is an acylcarnitine. The general role of acylcarnitines is to transport acyl-groups, organic acids and fatty acids, from the cytoplasm into the mitochondria so that they can be broken down to produce energy. As part of this process, dodeca-2,4,6-trienedioic acid is first transported into the cell via the long-chain fatty acid transport protein 1 (FATP1). Once inside the cell it undergoes a reaction to form an acyl-CoA derivative called dodeca-2,4,6-trienedioyl-CoA. This reaction is facilitated by the long-chain fatty-acid CoA ligase 1 protein, which adds a CoA moiety to appropriate acyl groups. Many acyl-CoA groups will then further react with other zwitterionic compounds such as carnitine (to form acylcarnitines) and amino acids (to form acyl amides). The carnitine needed to form acylcarnitines inside the cell is transported into the cell by the organic cation/carnitine transporter 2. In forming an acylcarnitine derivative, dodeca-2,4,6-trienedioyl-CoA reacts with L-carnitine to form dodeca-2,4,6-trienedioylcarnitine. This reaction is catalyzed by carnitine O-palmitoyltransferase. This enzyme resides in the mitochondrial outer membrane. While this reaction takes place, the dodeca-2,4,6-trienedioylcarnitine is moved into the mitochondrial intermembrane space. Following the reaction, the newly synthesized acylcarnitine is transported into the mitochondrial matrix by a mitochondrial carnitine/acylcarnitine carrier protein found in the mitochondrial inner membrane. Once in the matrix, dodeca-2,4,6-trienedioylcarnitine can react with the carnitine O-palmitoyltransferase 2 enzyme found in the mitochondrial inner membrane to once again form dodeca-2,4,6-trienedioyl-CoA and L-carnitine. Dodeca-2,4,6-trienedioyl-CoA then enters into the mitochondrial beta-oxidation pathway to form aceytl-CoA. Acetyl-CoA can go on to enter the TCA cycle, or it can react with L-carnitine to form L-acetylcarnitine in a reaction catalyzed by Carnitine O-acetyltransferase. This reaction can occur in both directions, and L-acetylcarnitine and CoA can react to form acetyl-CoA and L-carnitine in certain circumstances. Finally, acetyl-CoA in the cytosol can be catalyzed by acetyl-CoA carboxylase 1 to form malonyl-CoA, which inhibits the action of carnitine O-palmitoyltransferase 1, thereby preventing dodeca-2,4,6-trienedioylcarnitine from forming and thereby preventing it from being transported into the mitochondria.

Reactions among these elements:
1. Malonyl-CoA => Acetyl-CoA + Carbon dioxide; catalyst: Malonyl-CoA decarboxylase, mitochondrial (MLYCD)
2. Acetyl-CoA + L-Carnitine <=> L-Acetylcarnitine + Coenzyme A; catalyst: Carnitine O-acetyltransferase (CRAT)
3. L-Acetylcarnitine + L-Carnitine => Acetyl-CoA + Coenzyme A; catalyst: Carnitine O-acetyltransferase (CRAT)
4. Acetyl-CoA => Malonyl-CoA; catalyst: Acetyl-CoA carboxylase 1 (ACACA)

Proteins:
Carnitine O-palmitoyltransferase 1, liver isoform (CPT1A, P50416); Long-chain fatty acid transport protein 1 (SLC27A1, Q6PCB7); Mitochondrial carnitine/acylcarnitine carrier protein (SLC25A20, O43772); Long-chain-fatty-acid--CoA ligase 1 (ACSL1, P33121); Acetyl-CoA carboxylase 1 (ACACA, Q13085); Malonyl-CoA decarboxylase, mitochondrial (MLYCD, O95822); Carnitine O-palmitoyltransferase 2, mitochondrial (CPT2, P23786); Carnitine O-acetyltransferase (CRAT, P43155); Transporter

Genes in the diagram:
SLC22A5

Compounds and other labels in the diagram:
Acetyl-CoA; Adenosine monophosphate; Adenosine triphosphate; Biotin; Carbon dioxide; Coenzyme A; Fatty Acids; L-Acetylcarnitine; L-Carnitine; Magnesium; Malonyl-CoA; Manganese; Pyrophosphate